Pathway: Tetracycline biosynthesis - Streptomyces pactum
KEGG pathway spac00253
Organism: Streptomyces pactum (Prokaryotes > Bacteria > Actinomycetota > Streptomyces)
Derived from the reference map by orthology, which does not show that the pathway is active here.
Class: Metabolism > Metabolism of terpenoids and polyketides

Tetracyclines are aromatic polyketide antibiotics produced by Streptomyces species via type II polyketide synthases (PKSs). Tetracyclines contain a linear tetracyclic skeleton, which is formed from a malonamate starter unit and malonyl-CoA extender units through a common polyketide pathway. This diagram shows biosynthesis of naturally occurring tetracyclines (tetracycline, oxytetracycline and chlortetracycline) via a common intermediate anhydrotetracycline.

Reactions
- Pretetramid => 6-Methylpretetramide. S-Adenosyl-L-methionine + Pretetramid <=> S-Adenosyl-L-homocysteine + 6-Methylpretetramide (R09189, EC 2.1.1.-). Catalysed by C-methyltransferase: B1H29_34540.
- Tetracycline => Chlortetracycline. Tetracycline + FADH2 + Cl- + Oxygen + H+ <=> Chlortetracycline + FAD + 2 H2O (R11478, EC 1.14.19.49). Catalysed by tetracycline 7-halogenase / FADH2 O2-dependent halogenase: B1H29_04740, B1H29_31235.
- Malonyl-CoA + Malonamoyl-[acyl-carrier protein] => 18-Carbamoyl-3,5,7,9,11,13,15,17-octaoxooctadecanoyl-[acp]. Malonamoyl-[acyl-carrier protein] + 8 Malonyl-CoA <=> 18-Carbamoyl-3,5,7,9,11,13,15,17-octaoxooctadecanoyl-[acp] + 8 CO2 + 8 CoA (R11516, EC 2.3.1.260). Catalysed by minimal PKS ketosynthase (KS/KS alpha): B1H29_00525, B1H29_36535; minimal PKS chain-length factor (CLF/KS beta): B1H29_00520, B1H29_36540; minimal PKS acyl carrier protein: B1H29_00830, B1H29_36230.
- 18-Carbamoyl-3,5,7,9,11,13,15,17-octaoxooctadecanoyl-[acp] => C-9 Reduced nonaketamide. 18-Carbamoyl-3,5,7,9,11,13,15,17-octaoxooctadecanoyl-[acp] + NADPH + H+ <=> C-9 Reduced nonaketamide + NADP+ (R06642, EC 1.1.1.-). Catalysed by ketoreductase: B1H29_00825, B1H29_36235.

Other genes on the map
- B1H29_04715: oxidase [K21297; EC 1.5.1.36]
